# Nitrogen metabolism - Candidatus Nitrosotenuis cloacae
KEGG pathway tah00910
Organism: Candidatus Nitrosotenuis cloacae (Prokaryotes > Archaea > Nitrososphaerota > Nitrosotenuis)
Projected from a reference pathway through KEGG orthologs, so not all of it need apply to this organism.
Class: Metabolism > Energy metabolism

[Reactions]
- Ammonia => Hydroxylamine. Ammonia + Oxygen + Ubiquinol <=> Hydroxylamine + H2O + Ubiquinone (R00148, EC 1.14.99.39). Catalysed by methane/ammonia monooxygenase subunit B: SU86_008310; methane/ammonia monooxygenase subunit C: SU86_008315.
- Nitrite => Nitric oxide. Nitric oxide + H2O + Ferricytochrome c <=> Nitrite + Ferrocytochrome c + H+ (R00783, EC 1.7.2.1). Catalysed by nitrite reductase (NO-forming): SU86_007205, SU86_009190.
- Nitrite => Nitric oxide. Nitric oxide + H2O + Oxidized azurin <=> Nitrite + Reduced azurin + H+ (R00785, EC 1.7.2.1). Catalysed by nitrite reductase (NO-forming): SU86_007205, SU86_009190.
- Ammonia => L-Glutamine. ATP + L-Glutamate + Ammonia <=> ADP + Orthophosphate + L-Glutamine (R00253, EC 6.3.1.2). Catalysed by glutamine synthetase: SU86_006190.
- L-Glutamate <=> Ammonia. L-Glutamate + NAD+ + H2O <=> 2-Oxoglutarate + Ammonia + NADH + H+ (R00243, EC 1.4.1.2). Catalysed by glutamate dehydrogenase: SU86_008990.

[Other genes on the map]
- SU86_008325: ammonia monooxygenase [K10944; EC 1.14.18.3]
